UDP-N-acetyl-alpha-D-glucosamine biosynthesis in Apilactobacillus bombintestini

Class: Nucleotide-sugar biosynthesis. Proteins placed by automatic annotation (unreviewed entries).

Sub-pathway: UDP-N-acetyl-alpha-D-glucosamine from N-acetyl-alpha-D-glucosamine 1-phosphate
Step 1 of 1: UDP-N-acetylglucosamine diphosphorylase (EC 2.7.7.23); glucosamine-1-phosphate N-acetyltransferase (EC 2.3.1.157). Genes: glmU (D7I45_05505, A0A387AUE2)
  N-acetyl-alpha-D-glucosamine 1-phosphate + UTP + H(+) = UDP-N-acetyl-alpha-D-glucosamine + diphosphate [RHEA:13509]
  alpha-D-glucosamine 1-phosphate + acetyl-CoA = N-acetyl-alpha-D-glucosamine 1-phosphate + CoA + H(+) [RHEA:13725]
